Pathway: One carbon pool by folate - Weissella hellenica
KEGG pathway whe00670
Organism: Weissella hellenica (Prokaryotes > Bacteria > Bacilli > Weissella)
Genes are placed on KEGG's reference pathway by orthology. The organism may not use every step.
Class: Metabolism > Metabolism of cofactors and vitamins

## C1-unit interconversion, prokaryotes (module M00140, complete in this genome)
Step 1: Tetrahydrofolate <=> 5,10-Methylenetetrahydrofolate. 5,10-Methylenetetrahydrofolate + Glycine + H2O <=> Tetrahydrofolate + L-Serine (R00945, EC 2.1.2.1). Catalysed by glycine hydroxymethyltransferase: EFA59_08190.
Step 2: 5,10-Methylenetetrahydrofolate <=> 5,10-Methenyltetrahydrofolate. 5,10-Methylenetetrahydrofolate + NADP+ <=> 5,10-Methenyltetrahydrofolate + NADPH (R01220, EC 1.5.1.5). Catalysed by methylenetetrahydrofolate dehydrogenase (NADP+) / methenyltetrahydrofolate cyclohydrolase: EFA59_06795.
Step 3: 5,10-Methenyltetrahydrofolate <=> 10-Formyltetrahydrofolate. 5,10-Methenyltetrahydrofolate + H2O <=> 10-Formyltetrahydrofolate + H+ (R01655, EC 3.5.4.9). Catalysed by methylenetetrahydrofolate dehydrogenase (NADP+) / methenyltetrahydrofolate cyclohydrolase: EFA59_06795.
Step 4: 10-Formyltetrahydrofolate <=> Tetrahydrofolate. Tetrahydrofolate + Formate + ATP <=> ADP + Orthophosphate + 10-Formyltetrahydrofolate (R00943, EC 6.3.4.3). Catalysed by formate--tetrahydrofolate ligase: EFA59_06450.

## Further reactions
- L-Methionine => S-Adenosyl-L-methionine. Orthophosphate + Diphosphate + S-Adenosyl-L-methionine <=> ATP + L-Methionine + H2O (R00177, EC 2.5.1.6). Catalysed by S-adenosylmethionine synthetase: EFA59_01035.
- 5,10-Methylenetetrahydrofolate <=> Dihydrofolate. dUMP + 5,10-Methylenetetrahydrofolate <=> Dihydrofolate + dTMP (R02101, EC 2.1.1.45). Catalysed by thymidylate synthase: EFA59_00175.
- Dihydrofolate <=> Tetrahydrofolate. Tetrahydrofolate + NAD+ <=> Dihydrofolate + NADH + H+ (R00936, EC 1.5.1.3). Catalysed by dihydrofolate reductase: EFA59_03875.
- Dihydrofolate <=> Tetrahydrofolate. Tetrahydrofolate + NADP+ <=> Dihydrofolate + NADPH + H+ (R00939, EC 1.5.1.3). Catalysed by dihydrofolate reductase: EFA59_03875.
- Folinic acid => 5,10-Methenyltetrahydrofolate. ATP + Folinic acid + H+ <=> ADP + Orthophosphate + 5,10-Methenyltetrahydrofolate (R02301, EC 6.3.3.2). Catalysed by 5-formyltetrahydrofolate cyclo-ligase: EFA59_07150.
- Folate => Tetrahydrofolate. Tetrahydrofolate + 2 NAD+ <=> Folate + 2 NADH + 2 H+ (R00937, EC 1.5.1.3). Catalysed by dihydrofolate reductase: EFA59_03875.
- Folate => Tetrahydrofolate. Tetrahydrofolate + 2 NADP+ <=> Folate + 2 NADPH + 2 H+ (R00940, EC 1.5.1.3). Catalysed by dihydrofolate reductase: EFA59_03875.
- Folate <=> Dihydrofolate. Dihydrofolate + NAD+ <=> Folate + NADH + H+ (R02235, EC 1.5.1.3). Catalysed by dihydrofolate reductase: EFA59_03875.
- Folate <=> Dihydrofolate. Dihydrofolate + NADP+ <=> Folate + NADPH + H+ (R02236, EC 1.5.1.3). Catalysed by dihydrofolate reductase: EFA59_03875.

## Other genes on the map
- lpdA (EFA59_05125): dihydrolipoyl dehydrogenase [K00382; EC 1.8.1.4]

## Modules complete in this genome
- C1-unit interconversion, prokaryotes (M00140)
